Nitrogen metabolism - Desulfocapsa sulfexigens
KEGG pathway dsf00910
Organism: Desulfocapsa sulfexigens (Prokaryotes > Bacteria > Thermodesulfobacteriota > Desulfocapsa)
Projected from a reference pathway through KEGG orthologs, so not all of it need apply to this organism.
Class: Metabolism > Energy metabolism

[Dissimilatory nitrate reduction, nitrate => ammonia (module M00530, partly present)]
(1) Nitrate => Nitrite. Nitrite + Acceptor + H2O <=> Nitrate + Reduced acceptor (R00798, EC 1.7.99.-). Catalysed by nitrate reductase (cytochrome): UWK_02296, UWK_03288; nitrate reductase (cytochrome), electron transfer subunit: UWK_03287. Alternatively: 2 Ferrocytochrome + Nitrate <=> 2 Ferricytochrome + Nitrite + H2O (R03071, EC 1.9.6.1). Catalysed by nitrate reductase (cytochrome): UWK_02296, UWK_03288.
(2) Nitrite => Ammonia. Reaction R00787 or R05712. No gene is listed for this step.

[Further reactions]
  Nitrogen => Ammonia. 16 ATP + Nitrogen + 8 Reduced ferredoxin + 8 H+ + 16 H2O <=> 16 Orthophosphate + 16 ADP + 8 Oxidized ferredoxin + 2 Ammonia + Hydrogen (R05185, EC 1.18.6.1). Catalysed by nitrogenase molybdenum-iron protein alpha chain: UWK_00336; nitrogenase iron protein NifH: UWK_00333; nitrogenase molybdenum-iron protein beta chain: UWK_00337.
  Hydroxylamine => Nitrite. Hydroxylamine + H2O + 4 Ferricytochrome c <=> Nitrite + 4 Ferrocytochrome c + 5 H+ (R10164, EC 1.7.2.6). Catalysed by hydroxylamine dehydrogenase: UWK_02292, UWK_00763.
  Carbamoyl phosphate => Carbamate. ATP + Carbamate <=> ADP + Carbamoyl phosphate (R01395, EC 2.7.2.2). Catalysed by carbamate kinase: UWK_01307.
  Ammonia => L-Glutamine. ATP + L-Glutamate + Ammonia <=> ADP + Orthophosphate + L-Glutamine (R00253, EC 6.3.1.2). Catalysed by glutamine synthetase: UWK_01774.
  L-Glutamate <=> Ammonia. L-Glutamate + NADP+ + H2O <=> 2-Oxoglutarate + Ammonia + NADPH + H+ (R00248, EC 1.4.1.13, 1.4.1.4). Catalysed by glutamate dehydrogenase (NADP+): UWK_02177; glutamate synthase (NADPH) large chain: UWK_00204, UWK_00032; glutamate synthase (NADPH) small chain: UWK_00205, UWK_01709.
  L-Glutamine => L-Glutamate. 2 L-Glutamate + NADP+ <=> L-Glutamine + 2-Oxoglutarate + NADPH + H+ (R00114, EC 1.4.1.13). Catalysed by glutamate synthase (NADPH) large chain: UWK_00204, UWK_00032; glutamate synthase (NADPH) small chain: UWK_00205, UWK_01709.
  CO2 => HCO3-. HCO3- + H+ <=> CO2 + H2O (R10092, EC 4.2.1.1). Catalysed by carbonic anhydrase: UWK_01435, UWK_00846.
  Hydroxylamine => Ammonia. Ammonia + NAD+ + H2O <=> Hydroxylamine + NADH + H+ (R00143, EC 1.7.99.1). Catalysed by hydroxylamine reductase: UWK_03258, UWK_00765.

[Modules complete in this genome]
  Nitrogen fixation, nitrogen => ammonia (M00175)
